AMP biosynthesis via salvage pathway in Serratia symbiotica str. Tucson

Class: Purine metabolism. Proteins placed by automatic annotation (unreviewed entries).

Sub-pathway: AMP from ADP
Step 1 of 1: adenylate kinase (EC 2.7.4.3). Genes: adk (SSYM_0408, E9CK73)
  AMP + ATP = 2 ADP [RHEA:12973]

Sub-pathway: AMP from adenine
Step 1 of 1: adenine phosphoribosyltransferase (EC 2.4.2.7). Genes: apt (SSYM_0403, E9CK68)
  AMP + diphosphate = 5-phospho-alpha-D-ribose 1-diphosphate + adenine [RHEA:16609]
